EMBL GEMs Pseudogulbenkiania subflava DSM 22618: TCA cycle
Organism: Pseudogulbenkiania subflava DSM 22618
3 reactions and 4 genes.
The model file names no subsystems; reactions are grouped by the subsystem or pathway that their identifiers have in BiGG, VMH, KEGG or MetaCyc, so a group may be only a fragment of its pathway.

1. Pyruvate carboxylase (PC), EC 6.4.1.1
   ATP + Bicarbonate + Pyruvate -> ADP + H+ + Oxaloacetate + Phosphate  (cytosol)
   Genes: WP_085276473.1

2. Pyruvate dehydrogenase (dihydrolipoamide dehydrogenase) reversible (PDHcr), EC 1.8.1.4
   NAD+ + Dihydrolipoamide -> H+ + NADH + Lipoamide  (cytosol)
   Genes: WP_085275878.1 or WP_085276298.1

3. Oxoglutarate dehydrogenase (lipoamide) (AKGDa), EC 1.2.4.2
   2-Oxoglutarate + H+ + Lipoamide <-> CO2 + S Succinyldihydrolipoamide  (cytosol)
   Genes: WP_085275880.1

Genes: WP_085275880.1, WP_085276473.1, WP_085275878.1, WP_085276298.1